A KEGG organism pathway
Organism: Candidatus Improbicoccus pseudotrichonymphae (Prokaryotes > Bacteria > Clostridia > Improbicoccus)
The steps and any description are KEGG's general ones. This genome's genes are matched to them by orthology.

Reaction sequence 1
Step 1: D-Fructose 6-phosphate => D-Glucosamine 6-phosphate. L-Glutamine + D-Fructose 6-phosphate <=> L-Glutamate + D-Glucosamine 6-phosphate (R00768, EC 2.6.1.16). Catalysed by glutamine---fructose-6-phosphate transaminase (isomerizing): CfP315_0040.
Step 2: D-Glucosamine 6-phosphate <=> alpha-D-Glucosamine 1-phosphate. alpha-D-Glucosamine 1-phosphate <=> D-Glucosamine 6-phosphate (R02060, EC 5.4.2.10). Catalysed by phosphoglucosamine mutase: CfP315_0562.
Step 3: alpha-D-Glucosamine 1-phosphate => N-Acetyl-alpha-D-glucosamine 1-phosphate. Acetyl-CoA + alpha-D-Glucosamine 1-phosphate <=> CoA + N-Acetyl-alpha-D-glucosamine 1-phosphate (R05332, EC 2.3.1.157). Catalysed by bifunctional UDP-N-acetylglucosamine pyrophosphorylase / glucosamine-1-phosphate N-acetyltransferase: CfP315_0473, CfP315_0750.
Step 4: N-Acetyl-alpha-D-glucosamine 1-phosphate => UDP-N-acetyl-alpha-D-glucosamine. UTP + N-Acetyl-alpha-D-glucosamine 1-phosphate <=> Diphosphate + UDP-N-acetyl-alpha-D-glucosamine (R00416, EC 2.7.7.23). Catalysed by bifunctional UDP-N-acetylglucosamine pyrophosphorylase / glucosamine-1-phosphate N-acetyltransferase: CfP315_0473, CfP315_0750.
Step 5: UDP-N-acetyl-alpha-D-glucosamine => UDP-N-acetyl-3-(1-carboxyvinyl)-D-glucosamine. Phosphoenolpyruvate + UDP-N-acetyl-alpha-D-glucosamine <=> UDP-N-acetyl-3-(1-carboxyvinyl)-D-glucosamine + Orthophosphate (R00660, EC 2.5.1.7). Catalysed by UDP-N-acetylglucosamine 1-carboxyvinyltransferase: CfP315_0003, CfP315_0725.
Step 6: UDP-N-acetyl-3-(1-carboxyvinyl)-D-glucosamine => UDP-N-acetylmuramate. UDP-N-acetylmuramate + NAD+ <=> UDP-N-acetyl-3-(1-carboxyvinyl)-D-glucosamine + NADH + H+ (R03191, EC 1.3.1.98). Catalysed by UDP-N-acetylmuramate dehydrogenase: CfP315_0163. Alternatively: UDP-N-acetylmuramate + NADP+ <=> UDP-N-acetyl-3-(1-carboxyvinyl)-D-glucosamine + NADPH + H+ (R03192, EC 1.3.1.98). Catalysed by UDP-N-acetylmuramate dehydrogenase: CfP315_0163.

Reaction sequence 2 (genes listed for only part of it)
Step 1: alpha-D-Glucose => alpha-D-Glucose 6-phosphate. Reaction R01786 or R02189. No gene is listed for this step.
Step 2: alpha-D-Glucose 6-phosphate <=> D-Glucose 1-phosphate. D-Glucose 1-phosphate <=> alpha-D-Glucose 6-phosphate (R00959, EC 5.4.2.2). Catalysed by phosphoglucomutase: CfP315_0664.
Step 3: D-Glucose 1-phosphate <=> UDP-glucose. UTP + D-Glucose 1-phosphate <=> Diphosphate + UDP-glucose (R00289, EC 2.7.7.9). Catalysed by UTP--glucose-1-phosphate uridylyltransferase: CfP315_0522.

Further reactions
* UDP-glucose <=> UDP-alpha-D-galactose (R00291, EC 5.1.3.2). Catalysed by UDP-glucose 4-epimerase: CfP315_0318.
* N-Acetyl-D-glucosamine => N-Acetyl-D-glucosamine 6-phosphate. Protein N(pi)-phospho-L-histidine + N-Acetyl-D-glucosamine <=> Protein histidine + N-Acetyl-D-glucosamine 6-phosphate (R05199, EC 2.7.1.193). Catalysed by sugar PTS system EIIA component: CfP315_0294.
* N-Acetylmuramate => N-Acetylmuramic acid 6-phosphate. N-Acetylmuramate + Protein N(pi)-phospho-L-histidine <=> N-Acetylmuramic acid 6-phosphate + Protein histidine (R08559, EC 2.7.1.192). Catalysed by sugar PTS system EIIA component: CfP315_0294.
* alpha-D-Glucose 6-phosphate <=> beta-D-Fructose 6-phosphate (R02740, EC 5.3.1.9). Catalysed by glucose-6-phosphate isomerase: CfP315_0642.
* alpha-D-Glucose 6-phosphate <=> D-Fructose 6-phosphate (R13199, EC 5.3.1.9). Catalysed by glucose-6-phosphate isomerase: CfP315_0642.
* D-Glucose => alpha-D-Glucose 6-phosphate. Protein N(pi)-phospho-L-histidine + D-Glucose <=> Protein histidine + alpha-D-Glucose 6-phosphate (R02738, EC 2.7.1.199). Catalysed by sugar PTS system EIIA component: CfP315_0294; maltose/glucose PTS system EIICB component: CfP315_0511.

Name of this pathway: Amino sugar and nucleotide sugar metabolism - Candidatus Improbicoccus pseudotrichonymphae
KEGG pathway ips00520
Class: Metabolism > Glycan biosynthesis and metabolism

Modules complete in this genome
* UDP-GlcNAc biosynthesis, prokaryotes, Fru-6P => UDP-GlcNAc (M00909)
* UDP-MurNAc biosynthesis, Fru-6P => UDP-MurNAc (M00995)
